Organism: Ceratophyllum demersum
Source: MapMan bin assignment (PLAZA 5.0)

Genes assigned to this bin (1):
- CDE04G0374

MapMan bin: DNA damage response > homologous recombination repair (HR) > BRCC DNA-damage response complex > component BRCC45
Identifier: 14.3.2.3
Parent bin: DNA damage response > homologous recombination repair (HR) > BRCC DNA-damage response complex
